Hexose metabolism in Bradyrhizobium rifense

Class: Carbohydrate metabolism. Proteins placed by automatic annotation (unreviewed entries).

Member: aldose 1-epimerase (EC 5.1.3.3). Genes: FXB40_20890 (A0A5D3KBC1)
  alpha-D-glucose = beta-D-glucose [RHEA:10264]
